AGORA2 Bacillus subtilis subsp subtilis str RO NN 1: Methionine and cysteine metabolism
Organism: Bacillus subtilis subsp subtilis str RO NN 1
28 reactions and 25 genes.

reaction | equation | compartment | EC | gene rule | PMID
AHSERL3: O-Acetyl-L-homoserine acetate-lyase | O-Acetyl-L-homoserine + Reduced thioredoxin + thiosulfate(2-) ⇌ Acetate + H+ + L-homocysteine + Sulfite + Oxidized thioredoxin | cytosol | 2.5.1.49 | I33_RS06215 | -
CYSS3r: cysteine synthase (Thiosulfate) | O-Acetyl-L-serine + Reduced thioredoxin + thiosulfate(2-) ⇌ Acetate + L-cysteine + H+ + Sulfite + Oxidized thioredoxin | cytosol | 2.5.1.47 | I33_RS14170 or I33_RS00430 | -
CYSDS: Cysteine Desulfhydrase | L-cysteine + H2O → Hydrogen sulfide + Ammonium + Pyruvate | cytosol | 4.4.1.1 | I33_RS12865 or (I33_RS06220 or I33_RS15035) | -
AHSERL2: O-acetylhomoserine (thiol)-lyase | O-Acetyl-L-homoserine + Hydrogen sulfide → Acetate + H+ + L-homocysteine | cytosol | 2.5.1.49 | I33_RS06215 | -
CYSTS: Cystathionine Beta-Synthase | L-homocysteine + L-serine → L-cystathionine + H2O | cytosol | 4.2.1.22 | I33_RS12870 | -
CYSTGL: Cystathionine G-Lyase | L-cystathionine + H2O → 2-Oxobutanoate + L-cysteine + Ammonium | cytosol | 4.4.1.1 | I33_RS12865 | -
SHSL4r: O-succinylhomoserine lyase (elimination), reversible | H2O + O-Succinyl-L-homoserine ⇌ 2-Oxobutanoate + H+ + Ammonium + Succinate | cytosol | 4.2.99.9 | I33_RS06215 | -
SHSL1r: O-succinylhomoserine lyase reversible | L-cysteine + O-Succinyl-L-homoserine ⇌ L-cystathionine + H+ + Succinate | cytosol | 4.2.99.9 | I33_RS06215 | -
CYSTL: cystathionine b-lyase | L-cystathionine + H2O → L-homocysteine + Ammonium + Pyruvate | cytosol | 4.4.1.8 | I33_RS15035 or I33_RS06220 | -
HCYSMT: homocysteine S-methyltransferase | S-Adenosyl-L-methionine + L-homocysteine → S-Adenosyl-L-homocysteine + H+ + L-methionine | cytosol | 2.1.1.10 | I33_RS01370 | -
5MTHCYST: Methyltransferase | 5 Methyltetrahydropteroyltri L glutamate + S-Adenosyl-L-homocysteine + H+ ⇌ S-Adenosyl-L-methionine + Tetrahydropteroyltri L glutamate | cytosol | 2.1.1.- | I33_RS06940 | -
AMETDNAMT: S-Adenosyl-L-methionine DNA cytosine-5--methyltransferase | S-Adenosyl-L-methionine + DNA cytosine → S-Adenosyl-L-homocysteine + DNA 5-methylcytosine + H+ | cytosol | - | I33_RS12880 | -
AHCYSNS_r: S-adenosylhomocysteine nucleosidase reversible | S-Adenosyl-L-homocysteine + H2O ⇌ Adenine + S-Ribosyl-L-homocysteine | cytosol | 3.2.2.9 | I33_RS12875 and I33_RS12875 | -
RHCCE: S-ribosylhomocysteine cleavage enzyme | S-Ribosyl-L-homocysteine → 4,5-dihydroxy-2,3-pentanedione + L-homocysteine | cytosol | 4.4.1.21 | I33_RS14510 | -
HCYSMT2: Homocysteine Methyltransferase | L-homocysteine + S-Methyl-L-methionine → H+ + 2 L-methionine | cytosol | 2.1.1.10 | I33_RS01370 | -
METAT: Methionine Adenosyltransferase | ATP + H2O + L-methionine → S-Adenosyl-L-methionine + phosphate + Diphosphate | cytosol | 2.5.1.6 | I33_RS14450 | -
METSOXR1r: L-methionine-S-oxide reductase, reversible | L-Methionine Sulfoxide + Reduced thioredoxin ⇌ H2O + L-methionine + Oxidized thioredoxin | cytosol | 1.8.4.13, 1.8.4.14 | I33_RS10390 | -
MTHPTGHM: 5 methyltetrahydropteroyltriglutamate homocysteine S methyltransferase | 5 Methyltetrahydropteroyltri L glutamate + L-homocysteine → L-methionine + Tetrahydropteroyltri L glutamate | cytosol | 2.1.1.14 | I33_RS06940 | -
METB1: O-Acetyl-L-homoserine succinate-lyase (adding cysteine) | O-Acetyl-L-homoserine + L-cysteine → Acetate + L-cystathionine + H+ | cytosol | 2.5.1.48 | I33_RS06215 | -
CYSS: cysteine synthase | O-Acetyl-L-serine + Hydrogen sulfide → Acetate + L-cysteine + H+ | cytosol | 2.5.1.47 | I33_RS00430 or I33_RS14170 | -
HKMPPI: 2-Hydroxy-3-keto-5-methylthiopentenyl-1-phosphate isomerase | 2-Hydroxy-3-keto-5-methylthiopentenyl-1-phosphate → 2,3-diketo-5-methylthio-1-phosphopentane | cytosol | 5.3.2.5 | I33_RS07135 | -
DKMPPD3: Acireductone Synthase (Homo Sapiens) | 2,3-diketo-5-methylthio-1-phosphopentane + H2O → 1,2-Dihydroxy-5-(Methylthio)Pent-1-En-3-One + H+ + phosphate | cytosol | - | I33_RS07140 | -
DKMPPD2: Acireductone Dixoygenase 1 (Homo Sapiens) | 1,2-Dihydroxy-5-(Methylthio)Pent-1-En-3-One + O2 → 2-keto-4-methylthiobutyrate + Formate + H+ | cytosol | - | I33_RS07150 | -
UNK3: 2-keto-4-methylthiobutyrate transamination | 2-keto-4-methylthiobutyrate + L-glutamate → 2-Oxoglutarate + L-methionine | cytosol | 2.6.1.5, 2.6.1.57 | I33_RS18215 or I33_RS07130 | -
HSST: homoserine O-succinyltransferase | L-homoserine + Succinyl-CoA → CoA + O-Succinyl-L-homoserine | cytosol | 2.3.1.46 | I33_RS10495 | -
RE3009C | Phosphoadenosine phosphosulfate + Reduced thioredoxin → 2 H+ + adenosine 3,5-bismonophosphate(4-) + Sulfite + Oxidized thioredoxin | cytosol | - | (I33_RS05760 or I33_RS08130) and (I33_RS08130 or I33_RS05760) | -
SERATi: Serine acetyltransferase (EC 2.3.1.30) | Acetyl-CoA + L-serine → O-Acetyl-L-serine + CoA | cytosol | 2.3.1.30 | I33_RS00610 | -
r0060: L-Serine Ammonia-Lyase Ec:4.3.1.17 | L-serine → Ammonium + Pyruvate | cytosol | 4.3.1.17 | I33_RS08275 and I33_RS08270 | -

Genes: I33_RS06940, I33_RS12875, I33_RS06215, I33_RS12880, I33_RS12865, I33_RS06220, I33_RS15035, I33_RS00430, I33_RS14170, I33_RS12870, I33_RS07150, I33_RS07140, I33_RS01370, I33_RS07135, I33_RS10495, I33_RS14450, I33_RS10390, I33_RS05760, I33_RS08130, I33_RS14510, I33_RS00610, I33_RS18215, I33_RS07130, I33_RS08275, I33_RS08270